L-phenylalanine biosynthesis in Pedobacter nyackensis

Class: Amino-acid biosynthesis. Proteins placed by automatic annotation (unreviewed entries).

Sub-pathway: phenylpyruvate from prephenate
Step 1 of 1: prephenate dehydratase (EC 4.2.1.51). Genes: SAMN04488101_101809 (A0A1W2APY4)
  prephenate + H(+) = 3-phenylpyruvate + CO2 + H2O [RHEA:21648]
